Cobalamine/B12 biosynthesis in Halalkalicoccus jeotgali B3

Genome GCF_000196895.1 (Euryarchaeota); 12 of 24 orthologous groups present.

- CysG, Uroporphyrinogen-III C-methyltransferase (COG0007; EC 2.1.1.107): HACJB3_RS00545 (WP_008419042.1, 246 aa)
- CobB, Cobyrinic acid a,c-diamide synthase (COG1797; EC 6.3.5.9;EC6.3.5.11): HACJB3_RS12490 (WP_008415888.1, 431 aa)
- CobT2, Cobalamin biosynthesis cobaltochelatase CobT subunit (COG4547; EC 6.6.1.2): HACJB3_RS11560 (WP_008416609.1, 385 aa)
- BtuR, ATP:corrinoid adenosyltransferase (COG2109; EC 2.5.1.17): HACJB3_RS12390 (WP_008415852.1, 223 aa)
- PduO, Cob(II)alamin adenosyltransferase (COG2096; EC 2.5.1.17): HACJB3_RS06585 (WP_008415025.1, 177 aa)
- CobQ, Cobyric acid synthase (COG1492; EC 6.3.5.10): HACJB3_RS12395 (WP_008415854.1, 497 aa)
- CbiB, Cobalamin biosynthesis protein CobD/CbiB (COG1270; EC 6.3.1.10): HACJB3_RS12365 (WP_008415844.1, 299 aa)
- CobY, GTP:adenosylcobinamide-phosphate guanylyltransferase (COG2266; EC 2.7.7.62): HACJB3_RS12375 (WP_008415847.1, 181 aa)
- CobS, Cobalamin synthase CobS (adenosylcobinamide-GDP ribazoletransferase) (COG0368; EC 2.7.8.26): HACJB3_RS12370 (WP_008415845.1, 244 aa)
- SirB, Sirohydrochlorin ferrochelatase (COG2138; EC 4.99.1.3): HACJB3_RS08135 (WP_008417504.1, 288 aa)
- CobT, NaMN:DMB phosphoribosyltransferase (COG2038; EC 2.4.2.21): HACJB3_RS00820 (WP_008418948.1, 347 aa)
- CbiZ, Adenosylcobinamide hydrolase (COG1865; EC 3.5.1.90): HACJB3_RS12385 (WP_008415851.1, 239 aa)
Not found in this genome: CobF (COG2243), CobJ (COG1010), CobM (COG2875), CobK (COG2099), CobL (COG2241), CobL (COG2242), CobH (COG2082), CobN (COG1429), CobU (COG2087), CbiK (COG4822), CbiG (COG2073), CbiD (COG1903)
